One subsystem of 2755382.3 (emmamglass/ProbioticsAndWomensHealth), a genome-scale metabolic model of Nocardia huaxiensis: 4 reactions and 4 genes.
The model file names no subsystems; reactions are grouped by the subsystem or pathway that their identifiers have in BiGG, VMH, KEGG or MetaCyc, so a group may be only a fragment of its pathway.
The model names genes by KEGG entries, such as nsr:NS506_04445. These are probably homologs, not this organism's own genes.

reaction | equation | compartment | EC | gene rule | PMID
rxn04448 | AminoDHS => AHBA + H2O + H+ | cytosol | 4.2.1.144 | nsr:NS506_04445 | -
1-deoxy-1-imino-D-erythrose 4-phosphate synthase | Aminofructose 6-phosphate + ribose-5-phosphate <=> Iminoerythrose 4-phosphate + Sedoheptulose7-phosphate | cytosol | 2.2.1.1 | nod:FOH10_16790 | -
R09854 | N-desmethyl-4,5-desepoxy-maytansinol + Isobutyryl-CoA <=> N-demethyl--4,5-desepoxy-ansamitocin P-3 + CoA | cytosol | - | ami:Amir_3191 | -
S-adenosyl-L-methionine:N-demethylansamitocin-P-3 N-methyltransferase | N-demethyl-AP-3 + S-Adenosyl-L-methionine <=> C15003P3 + S-Adenosyl-homocysteine + H+ | cytosol | 2.1.1.- | ami:Amir_3182 | -

Genes: nsr:NS506_04445, nod:FOH10_16790, ami:Amir_3191, ami:Amir_3182

Subsystem: Biosynthesis of ansamycins